Pathway: Selenocompound metabolism - Caloenas nicobarica (Nicobar pigeon)
KEGG pathway cnic00450
Organism: Caloenas nicobarica (Nicobar pigeon) (Eukaryotes > Animals > Birds > other Neoaves)
Genes are placed on KEGG's reference pathway by orthology. The organism may not use every step.
Only part of this genome's gene assignments is listed here.
Class: Metabolism > Metabolism of other amino acids

## Reactions
  L-Selenocysteine => L-Alanine + Hydrogen selenide. L-Selenocysteine + Reduced acceptor <=> Hydrogen selenide + L-Alanine + Acceptor (R03599, EC 4.4.1.16). Catalysed by selenocysteine lyase: SCLY (135991358).
  Hydrogen selenide => Selenophosphoric acid. ATP + Hydrogen selenide + H2O <=> AMP + Selenophosphoric acid + Orthophosphate (R03595, EC 2.7.9.3). Catalysed by selenide, water dikinase: SEPHS1 (135997648), 135999746.
  O-Phosphoseryl-tRNA(Sec) + Selenophosphoric acid => L-Selenocysteinyl-tRNA(Sec). O-Phosphoseryl-tRNA(Sec) + Selenophosphoric acid + H2O <=> L-Selenocysteinyl-tRNA(Sec) + 2 Orthophosphate (R08224, EC 2.9.1.2). Catalysed by O-phospho-L-seryl-tRNASec:L-selenocysteinyl-tRNA synthase: SEPSECS (135988202).
  Selenate => Adenylyl selenate. ATP + Selenate <=> Diphosphate + Adenylyl selenate (R04929, EC 2.7.7.4). Catalysed by 3'-phosphoadenosine 5'-phosphosulfate synthase: PAPSS1 (135988020), PAPSS2 (135990791).
  Se-Methyl-L-selenocysteine => Methaneselenol. Se-Methyl-L-selenocysteine + H2O <=> Pyruvate + Ammonia + Methaneselenol (R09366, EC 4.4.1.1, 4.4.1.13). Catalysed by kynurenine---oxoglutarate transaminase / cysteine-S-conjugate beta-lyase / glutamine---phenylpyruvate transaminase: KYAT3 (136001449); cystathionine gamma-lyase: CTH (136001747).
  Se-Methyl-L-selenocysteine => Methylselenopyruvate. Se-Methyl-L-selenocysteine + 4-Methylthio-2-oxobutanoic acid <=> Methylselenopyruvate + L-Methionine (R09373, EC 2.6.1.-). Catalysed by kynurenine---oxoglutarate transaminase / cysteine-S-conjugate beta-lyase / glutamine---phenylpyruvate transaminase: KYAT3.
  L-Selenocystathionine => Selenohomocysteine. L-Selenocystathionine + H2O <=> Selenohomocysteine + Ammonia + Pyruvate (R04941, EC 4.4.1.13). Catalysed by kynurenine---oxoglutarate transaminase / cysteine-S-conjugate beta-lyase / glutamine---phenylpyruvate transaminase: KYAT3.
  Selenohomocysteine => L-Selenomethionine. Selenohomocysteine + 5-Methyltetrahydropteroyltri-L-glutamate <=> L-Selenomethionine + Tetrahydropteroyltri-L-glutamate (R09365, EC 2.1.1.13). Catalysed by 5-methyltetrahydrofolate--homocysteine methyltransferase: MTR (135987403).
  L-Selenomethionine => Methaneselenol. L-Selenomethionine + H2O <=> Methaneselenol + Ammonia + 2-Oxobutanoate (R04770, EC 4.4.1.1). Catalysed by cystathionine gamma-lyase: CTH.
  L-Selenomethionine => Selenomethionyl-tRNA(Met). ATP + L-Selenomethionine + tRNA(Met) <=> AMP + Diphosphate + Selenomethionyl-tRNA(Met) (R04773, EC 6.1.1.10). Catalysed by methionyl-tRNA synthetase: MARS2 (135993521), MARS1 (136000596).
  Selenite => Hydrogen selenide. Hydrogen selenide + 3 NADP+ + 3 H2O <=> Selenite + 3 NADPH + 5 H+ (R03596, EC 1.8.1.9). Catalysed by thioredoxin reductase (NADPH): TXNRD1 (135986609), TXNRD3 (135992915), TXNRD2 (135995081).
  Methylselenic acid => Methaneselenol. 2 NADPH + 2 H+ + Methylselenic acid <=> 2 NADP+ + 2 H2O + Methaneselenol (R09372, EC 1.8.1.9). Catalysed by thioredoxin reductase (NADPH): TXNRD1, TXNRD3, TXNRD2.
